Organism: Citrus clementina
Source: MapMan bin assignment (PLAZA 5.0)

Cuticular lipid formation (28):
Ciclev10028415m.g, Ciclev10028434m.g, Ciclev10028507m.g, LOC18032926, LOC18034363, LOC18036702, LOC18039072, LOC18039129, LOC18041167, LOC18043393, LOC18043796, LOC18043834, LOC18044337, LOC18044393, LOC18045890, LOC18045920, LOC18045953, LOC18046005, LOC18046206, LOC18047056, LOC18047207, LOC18048646, LOC18049596, LOC18049733, LOC18049734,
LOC18049773, LOC18051810, LOC18055362

Alkyl-hydrocinnamate biosynthesis (3):
- LOC18044652 (omega-hydroxypalmitate O-feruloyl transferase)
- LOC18052048 (omega-hydroxypalmitate O-feruloyl transferase)
- LOC18052952 (omega-hydroxypalmitate O-feruloyl transferase)

Biosynthesis regulation (4):
LOC18037831, LOC18045179, LOC18054516, LOC18054676

Export (4):
LOC18053067, LOC18055584, LOC18047120, LOC18053068

Polyester biosynthesis (9):
- LOC18032863 (BAHD acyltransferase DCR)
- LOC18043832 (probable lysophospholipase BODYGUARD 4)
- LOC18043833 (probable lysophospholipase BODYGUARD 4)
- LOC18045444 (GDSL esterase/lipase At5g33370)
- LOC18049209 (probable lysophospholipase BODYGUARD 3)
- LOC18049265 (GDSL esterase/lipase At4g28780)
- LOC18049647 (GDSL esterase/lipase At5g33370)
- LOC18049650 (GDSL esterase/lipase At5g33370)
- LOC18049651 (GDSL esterase/lipase At5g18430)

MapMan bin: Cell wall organisation > cutin and suberin
Identifier: 21.9
Parent bin: Cell wall organisation
Child terms with annotated genes: Cell wall organisation > cutin and suberin > cuticular lipid formation (28); Cell wall organisation > cutin and suberin > alkyl-hydrocinnamate biosynthesis (3); Cell wall organisation > cutin and suberin > biosynthesis regulation (4); Cell wall organisation > cutin and suberin > export (4); Cell wall organisation > cutin and suberin > cutin polyester biosynthesis (9)
